Ubiquinone biosynthesis in Elaphomyces granulatus

Class: Cofactor biosynthesis. Proteins placed by automatic annotation (unreviewed entries).

Member: 2-methoxy-6-polyprenyl-1,4-benzoquinol methylase (EC 2.1.1.201). Genes: COQ5 (Egran_05339, A0A232LS31)
  a 2-methoxy-6-(all-trans-polyprenyl)benzene-1,4-diol + S-adenosyl-L-methionine = a 5-methoxy-2-methyl-3-(all-trans-polyprenyl)benzene-1,4-diol + S-adenosyl-L-homocysteine + H(+) [RHEA:28286]
Member: 4-hydroxybenzoate polyprenyltransferase (EC 2.5.1.39). Genes: Egran_00545 (A0A232M5J7)
  an all-trans-polyprenyl diphosphate + 4-hydroxybenzoate = a 4-hydroxy-3-(all-trans-polyprenyl)benzoate + diphosphate [RHEA:44504]
Member: 3-demethoxyubiquinol 3-hydroxylase (EC 1.14.99.60). Genes: COQ7 (Egran_04637, A0A232LTY7)
  a 5-methoxy-2-methyl-3-(all-trans-polyprenyl)benzene-1,4-diol + AH2 + O2 = a 3-demethylubiquinol + A + H2O [RHEA:50908]
Member: 4-hydroxy-3-methoxy-5-polyprenylbenzoate decarboxylase (EC 4.1.1.130). Genes: COQ4 (Egran_06069, A0A232LPS5)
  a 4-hydroxy-3-methoxy-5-(all-trans-polyprenyl)benzoate + H(+) = a 2-methoxy-6-(all-trans-polyprenyl)phenol + CO2 [RHEA:81179]
Member: 4-hydroxy-3-polyprenylbenzoate 5-hydroxylase (EC 1.14.15.45); 2-methoxy-6-polyprenylphenol 4-hydroxylase (EC 1.14.15.46). Genes: COQ6 (Egran_00221, A0A232M6Q9)
  a 4-hydroxy-3-(all-trans-polyprenyl)benzoate + 2 reduced [2Fe-2S]-[ferredoxin] + O2 + 2 H(+) = a 3,4-dihydroxy-5-(all-trans-polyprenyl)benzoate + 2 oxidized [2Fe-2S]-[ferredoxin] + H2O [RHEA:81195]
  a 2-methoxy-6-(all-trans-polyprenyl)phenol + 2 reduced [2Fe-2S]-[ferredoxin] + O2 + 2 H(+) = a 2-methoxy-6-(all-trans-polyprenyl)benzene-1,4-diol + 2 oxidized [2Fe-2S]-[ferredoxin] + H2O [RHEA:81183]
Other members. Genes: Egran_00333 (A0A232M690)
